8030 (GEMsforTrophicLevels): Ether lipid metabolism
Organism: Salmo salar
16 reactions and 91 genes.

1. HMR_0703, EC 1.2.1.2
   2 H+ + 2 NADPH + palmitoyl-CoA → CoA + hexadecanol + 2 NADP+  (peroxisome)
   Genes: si:dkey-97m3.1 or ENSSSAG00000004051 or LOC106576356 or facr1
   Evidence: PMID 15220348

2. HMR_0706, EC 2.3.1.42
   1-palmitoyl-dihydroxyacetone-phosphate + hexadecanol → GO3P + H+ + palmitate  (peroxisome)
   Genes: ENSSSAG00000069333 or gnpat
   Evidence: PMID 10215861, 10692424, 10415121

3. HMR_0705, EC 2.3.1.42
   DHAP + palmitoyl-CoA → 1-palmitoyl-dihydroxyacetone-phosphate + CoA  (peroxisome)
   Genes: ENSSSAG00000069333 or gnpat
   Evidence: PMID 10215861, 9536089, 11237722, 8186247

4. HMR_0708, EC 2.3.1.42
   GO3P + H+ + NADPH → 1-hexadecylglycerol-3-phosphate + NADP+  (cytosol)
   Genes: ENSSSAG00000069333 or gnpat
   Evidence: PMID 2335525

5. HMR_7598, EC 3.1.3.4
   2-acyl-1-alkyl-sn-glycero-3-phosphate + H2O → 1-alkyl-2-acylglycerol + Pi  (cytosol)
   Genes: ENSSSAG00000000319 or LOC106589633 or zgc:123305 or ENSSSAG00000011431 or plppr2a or ENSSSAG00000043681 or LOC106561845 or plppr3b or LOC106579442 or ppc1a or LOC106570052 or ENSSSAG00000055668 or LOC106610734 or ENSSSAG00000058289 or LOC106607084 or lpp2 or ppc1b or LOC106560230 or LOC106585174 or ENSSSAG00000066945 or ENSSSAG00000069092 or LOC106573923 or LOC106569302 or LOC106578699 or ENSSSAG00000074614 or ENSSSAG00000074898 or ENSSSAG00000075115 or lpin2 or ENSSSAG00000077317 or LOC106568407 or ENSSSAG00000079730 or ENSSSAG00000079982

6. HMR_7600, EC 2.7.8.2
   1-alkyl-2-acylglycerol + CDP-choline → 1-radyl-2-acyl-sn-glycero-3-phosphocholine + CMP + H+  (cytosol)
   Genes: LOC106583483 or LOC106566938 or LOC106572169 or cept1b

7. HMR_7615, EC 3.1.1.4
   1-radyl-2-acyl-sn-glycero-3-phosphocholine + H2O → 1-organyl-2-lyso-sn-glycero-3-phosphocholine + H+ + fatty acid pool  (cytosol)
   Genes: LOC106564381 or ENSSSAG00000003397 or LOC106599096 or ENSSSAG00000004438 or ENSSSAG00000004569 or ENSSSAG00000004810 or LOC106602299 or ENSSSAG00000009483 or LOC106563359 or ENSSSAG00000039544 or ENSSSAG00000040588 or pla2g12b or LOC106578168 or LOC106564939 or ENSSSAG00000046516 or LOC106588082 or LOC106577820 or ENSSSAG00000048000 or ENSSSAG00000053622 or ENSSSAG00000056156 or pla2g4ab or ENSSSAG00000075863 or pla2g4f.1 or LOC106583972 or LOC106571632 or LOC106608185 or ENSSSAG00000078827 or ENSSSAG00000080478 or ENSSSAG00000080821

8. HMR_7614, EC 2.3.1.23
   1-organyl-2-lyso-sn-glycero-3-phosphocholine + acyl-CoA pool → 1-radyl-2-acyl-sn-glycero-3-phosphocholine + CoA  (cytosol)
   Genes: ENSSSAG00000015249 or LOC106605098 or LOC106562418 or pcat2 or plcg or pcat1 or LOC106570327 or LOC106583352

9. HMR_7604, EC 2.7.8.1
   1-alkenyl-2-acylglycerol + CDP-ethanolamine ⇌ CMP + H+ + O-1-alk-1-enyl-2-acyl-sn-glycero-3-phosphoethanolamine  (cytosol)
   Genes: LOC106583483 or LOC106566938 or ENSSSAG00000048940 or selenoi or LOC106572169 or cept1b

10. HMR_7603, EC 3.1.1.4
   H2O + O-1-alk-1-enyl-2-acyl-sn-glycero-3-phosphoethanolamine → 1-(1-alkenyl)-sn-glycero-3-phosphoethanolamine + H+ + fatty acid pool  (cytosol)
   Genes: LOC106564381 or ENSSSAG00000003397 or LOC106599096 or ENSSSAG00000004438 or ENSSSAG00000004569 or ENSSSAG00000004810 or LOC106602299 or ENSSSAG00000009483 or LOC106563359 or ENSSSAG00000039544 or ENSSSAG00000040588 or pla2g12b or LOC106578168 or LOC106564939 or ENSSSAG00000046516 or LOC106588082 or LOC106577820 or ENSSSAG00000048000 or ENSSSAG00000053622 or ENSSSAG00000056156 or pla2g4ab or ENSSSAG00000075863 or pla2g4f.1 or LOC106583972 or LOC106571632 or LOC106608185 or ENSSSAG00000078827 or ENSSSAG00000080478 or ENSSSAG00000080821

11. HMR_7602, EC 2.3.1.23
   1-(1-alkenyl)-sn-glycero-3-phosphoethanolamine + acyl-CoA pool → CoA + O-1-alk-1-enyl-2-acyl-sn-glycero-3-phosphoethanolamine  (cytosol)
   Genes: ENSSSAG00000015249 or LOC106605098 or LOC106562418 or pcat2 or plcg or pcat1 or LOC106570327 or LOC106583352

12. HMR_7605, EC 3.1.4.4
   H2O + O-1-alk-1-enyl-2-acyl-sn-glycero-3-phosphoethanolamine → 2-acyl-1-(1-alkenyl)-sn-glycero-3-phosphate + ethanolamine + H+  (cytosol)
   Genes: LOC106610861 or LOC106574566 or LOC106603602 or LOC106612700 or LOC106567877 or LOC106580745 or ENSSSAG00000075356 or LOC106575434

13. HMR_7606, EC 3.1.4.38
   1-(1-alkenyl)-sn-glycero-3-phosphoethanolamine + H2O → 1-(1-alkenyl)-sn-glycerol + ethanolamine-phosphate + H+  (cytosol)
   Genes: enpp6

14. HMR_7607, EC 3.1.4.39
   1-(1-alkenyl)-sn-glycero-3-phosphoethanolamine + H+ + H2O → 1-(1-alkenyl)-sn-glycero-3-phosphate + ethanolamine  (cytosol)
   Genes: LOC106573026

15. HMR_7610, EC 2.7.8.2
   1-alkyl-2-acetyl-sn-glycerol + CDP-choline ⇌ 2-acetyl-1-alkyl-sn-glycero-3-phosphocholine + CMP + H+  (cytosol)
   Genes: LOC106583483 or LOC106566938 or LOC106572169 or cept1b

16. fatty acyl-CoA reduction
   2 H+ + 2 NADPH + acyl-CoA pool → CoA + 2 NADP+ + Hydroxy Alkyl Chain  (peroxisome)
   Genes: si:dkey-97m3.1 or ENSSSAG00000004051 or LOC106576356 or facr1

Genes: si:dkey-97m3.1, ENSSSAG00000004051, LOC106576356, facr1, ENSSSAG00000069333, gnpat, ENSSSAG00000000319, LOC106589633, zgc:123305, ENSSSAG00000011431, plppr2a, ENSSSAG00000043681, LOC106561845, plppr3b, LOC106579442, ppc1a, LOC106570052, ENSSSAG00000055668, LOC106610734, ENSSSAG00000058289, LOC106607084, lpp2, ppc1b, LOC106560230, LOC106585174, ENSSSAG00000066945, ENSSSAG00000069092, LOC106573923, LOC106569302, LOC106578699, ENSSSAG00000074614, ENSSSAG00000074898, ENSSSAG00000075115, lpin2, ENSSSAG00000077317, LOC106568407, ENSSSAG00000079730, ENSSSAG00000079982, LOC106583483, LOC106566938, LOC106572169, cept1b, ENSSSAG00000015249, LOC106605098, LOC106562418, pcat2, plcg, pcat1, LOC106570327, LOC106583352, LOC106564381, ENSSSAG00000003397, LOC106599096, ENSSSAG00000004438, ENSSSAG00000004569, ENSSSAG00000004810, LOC106602299, ENSSSAG00000009483, LOC106563359, ENSSSAG00000039544, ENSSSAG00000040588, pla2g12b, LOC106578168, LOC106564939, ENSSSAG00000046516, LOC106588082, LOC106577820, ENSSSAG00000048000, ENSSSAG00000053622, ENSSSAG00000056156, pla2g4ab, ENSSSAG00000075863, pla2g4f.1, LOC106583972, LOC106571632, LOC106608185, ENSSSAG00000078827, ENSSSAG00000080478, ENSSSAG00000080821, ENSSSAG00000048940, selenoi, LOC106610861, LOC106574566, LOC106603602, LOC106612700, LOC106567877, LOC106580745, ENSSSAG00000075356, LOC106575434, enpp6, LOC106573026